CDP-diacylglycerol biosynthesis in Heliornis fulica

Class: Phospholipid metabolism. Proteins placed by automatic annotation (unreviewed entries).

Sub-pathway: CDP-diacylglycerol from sn-glycerol 3-phosphate
Step 3 of 3: phosphatidate cytidylyltransferase (EC 2.7.7.41). Genes: Cds1 (HELFUL_R08528, A0A7L2B9I6)
  a 1,2-diacyl-sn-glycero-3-phosphate + CTP + H(+) = a CDP-1,2-diacyl-sn-glycerol + diphosphate [RHEA:16229]
  1-hexadecanoyl-2-(5Z,8Z,11Z,14Z-eicosatetraenoyl)-sn-glycero-3-phosphate + CTP + H(+) = 1-hexadecanoyl-2-(5Z,8Z,11Z,14Z-eicosatetraenoyl)-sn-glycero-3-cytidine-5'-diphosphate + diphosphate [RHEA:45652]
  1-octadecanoyl-2-(4Z,7Z,10Z,13Z,16Z,19Z-docosahexaenoyl)-sn-glycero-3-phosphate + CTP + H(+) = 1-octadecanoyl-2-(4Z,7Z,10Z,13Z,16Z,19Z-docosahexaenoyl)-sn-glycero-3-cytidine-5'-diphosphate + diphosphate [RHEA:45668]
  1,2-di-(9Z-octadecenoyl)-sn-glycero-3-phosphate + CTP + H(+) = 1,2-di-(9Z-octadecenoyl)-sn-glycero-3-cytidine-5'-diphosphate + diphosphate [RHEA:45676]
  1-octadecanoyl-2-(9Z,12Z-octadecadienoyl)-sn-glycero-3-phosphate + CTP + H(+) = 1-octadecanoyl-2-(9Z,12Z-octadecadienoyl)-sn-glycero-3-cytidine-5'-diphosphate + diphosphate [RHEA:45660]
  1-octadecanoyl-2-(9Z-octadecenoyl)-sn-glycero-3-phosphate + CTP + H(+) = 1-octadecanoyl-2-(9Z-octadecenoyl)-sn-glycero-3-cytidine-5'-diphosphate + diphosphate [RHEA:45664]
  1-octadecanoyl-2-(5Z,8Z,11Z,14Z-eicosatetraenoyl)-sn-glycero-3-phosphate + CTP + H(+) = 1-octadecanoyl-2-(5Z,8Z,11Z,14Z-eicosatetraenoyl)-sn-glycero-3-cytidine-5'-diphosphate + diphosphate [RHEA:45648]
  1,2-di-(5Z,8Z,11Z,14Z)-eicosatetraenoyl-sn-glycero-3-phosphate + CTP + H(+) = 1,2-di-(5Z,8Z,11Z,14Z-eicosatetraenoyl)-sn-glycero-3-cytidine-5'-diphosphate + diphosphate [RHEA:45656]
  1,2-di-(9Z,12Z-octadecadienoyl)-sn-glycero-3-phosphate + CTP + H(+) = 1,2-di-(9Z,12Z-octadecadienoyl)-sn-glycero-3-cytidine-5'-diphosphate + diphosphate [RHEA:45672]
Step 3 of 3: phosphatidate cytidylyltransferase (EC 2.7.7.41). Genes: Cds2 (HELFUL_R10639, A0A7L2AEE8)
  a 1,2-diacyl-sn-glycero-3-phosphate + CTP + H(+) = a CDP-1,2-diacyl-sn-glycerol + diphosphate [RHEA:16229]
  1-octadecanoyl-2-(4Z,7Z,10Z,13Z,16Z,19Z-docosahexaenoyl)-sn-glycero-3-phosphate + CTP + H(+) = 1-octadecanoyl-2-(4Z,7Z,10Z,13Z,16Z,19Z-docosahexaenoyl)-sn-glycero-3-cytidine-5'-diphosphate + diphosphate [RHEA:45668]
  1-hexadecanoyl-2-(5Z,8Z,11Z,14Z-eicosatetraenoyl)-sn-glycero-3-phosphate + CTP + H(+) = 1-hexadecanoyl-2-(5Z,8Z,11Z,14Z-eicosatetraenoyl)-sn-glycero-3-cytidine-5'-diphosphate + diphosphate [RHEA:45652]
  1-octadecanoyl-2-(9Z,12Z-octadecadienoyl)-sn-glycero-3-phosphate + CTP + H(+) = 1-octadecanoyl-2-(9Z,12Z-octadecadienoyl)-sn-glycero-3-cytidine-5'-diphosphate + diphosphate [RHEA:45660]
  1,2-di-(9Z-octadecenoyl)-sn-glycero-3-phosphate + CTP + H(+) = 1,2-di-(9Z-octadecenoyl)-sn-glycero-3-cytidine-5'-diphosphate + diphosphate [RHEA:45676]
  1,2-di-(5Z,8Z,11Z,14Z)-eicosatetraenoyl-sn-glycero-3-phosphate + CTP + H(+) = 1,2-di-(5Z,8Z,11Z,14Z-eicosatetraenoyl)-sn-glycero-3-cytidine-5'-diphosphate + diphosphate [RHEA:45656]
  1,2-di-(9Z,12Z-octadecadienoyl)-sn-glycero-3-phosphate + CTP + H(+) = 1,2-di-(9Z,12Z-octadecadienoyl)-sn-glycero-3-cytidine-5'-diphosphate + diphosphate [RHEA:45672]
  1-octadecanoyl-2-(9Z-octadecenoyl)-sn-glycero-3-phosphate + CTP + H(+) = 1-octadecanoyl-2-(9Z-octadecenoyl)-sn-glycero-3-cytidine-5'-diphosphate + diphosphate [RHEA:45664]
  1-octadecanoyl-2-(5Z,8Z,11Z,14Z-eicosatetraenoyl)-sn-glycero-3-phosphate + CTP + H(+) = 1-octadecanoyl-2-(5Z,8Z,11Z,14Z-eicosatetraenoyl)-sn-glycero-3-cytidine-5'-diphosphate + diphosphate [RHEA:45648]

Not placed at a step:
Other members. Genes: Tamm41 (HELFUL_R05121, A0A7L2ATC5)
